Organism: Eucalyptus grandis
Source: MapMan bin assignment (PLAZA 5.0)

Phosphatidylinositol 3-kinase component VPS34/PI3K (3):
Eucgr.B01668 LOC104429739 LOC104414192

Regulatory component VPS30/ATG6 (1):
- LOC104442175 (beclin-1-like protein)

Auxiliary ATG6-stability component TRAF1 (1):
- LOC104414563 (TNF receptor-associated factor homolog 1b)

Regulatory kinase component VPS15 (1):
- LOC104438212 (serine/threonine-protein kinase VPS15)

Complex-I component ATG14 (1):
- LOC104456639 (uncharacterized LOC104456639)

Complex-II component VPS38/UVRAG (1):
- LOC104414323 (UV radiation resistance-associated gene protein)

MapMan bin: Protein homeostasis > autophagy > nucleation complexes
Identifier: 19.3.2
Parent bin: Protein homeostasis > autophagy
Child terms with annotated genes: Protein homeostasis > autophagy > nucleation complexes > phosphatidylinositol 3-kinase component VPS34/PI3K (3); Protein homeostasis > autophagy > nucleation complexes > regulatory component VPS30/ATG6 (1); Protein homeostasis > autophagy > nucleation complexes > auxiliary ATG6-stability component TRAF1 (1); Protein homeostasis > autophagy > nucleation complexes > regulatory kinase component VPS15 (1); Protein homeostasis > autophagy > nucleation complexes > complex-I component ATG14 (1); Protein homeostasis > autophagy > nucleation complexes > complex-II component VPS38/UVRAG (1)
